Ptpn12
Organism: Mus musculus (translated from human by orthology)
Modification: phosphorylation
Evidence: text mining, prediction, high-throughput screens or automatic expansion of pathway diagrams; not curated as such by hand; the effect may be indirect
Protein name: Tyrosine-protein phosphatase non-receptor type 12

Proteins and sites reported downstream:
1. Cttn: Tyr421 [REACH; PMID 19350555]
2. Egfr: Tyr1172 [Reactome]
3. Pdgfrb: Tyr1020 [Reactome]
4. Src: Tyr529 [REACH; PMID 19595712]; Tyr535 [REACH; PMID 19595712]